Pard6a
Organism: Rattus norvegicus (translated from human by orthology)
Evidence: text mining, prediction, high-throughput screens or automatic expansion of pathway diagrams; not curated as such by hand
Identifier: A0A8I6AFC2

Text-mined or predicted regulation:
- Tgfa (Protransforming growth factor alpha) acts on Pard6a [Sparser; PMID 25756394]
- Tgfb1 (Transforming growth factor beta-1 proprotein) acts on Pard6a [Sparser; PMID 25756394]
- Tgfb3 (Transforming growth factor beta-3 proprotein) acts on Pard6a [Sparser; PMID 25756394]
- Tgfbi acts on Pard6a [Sparser; PMID 25756394]
- Transcription factors without a cited paper, each regulates transcription of Pard6a: Cebpb [ENCODE-proximal]; Egr1, Ets1, Tfap2c [PAZAR, DoRothEA confidence D]